EMBL GEMs Fibrobacter succinogenes subsp succinogenes S85: Cell Envelope Biosynthesis
Organism: Fibrobacter succinogenes subsp succinogenes S85
95 reactions and 37 genes.
The model file names no subsystems; reactions are grouped by the subsystem or pathway that their identifiers have in BiGG, VMH, KEGG or MetaCyc, so a group may be only a fragment of its pathway.

reaction | equation | compartment | EC | gene rule | PMID
3-oxoacyl-[acyl-carrier-protein] reductase (n-C4:0) | Acetoacetyl-ACP + H+ + NADPH <-> (3R)-3-Hydroxyacyl-[acyl-carrier protein] + NADP+ | cytosol | 1.1.1.100 | WP_012820176.1 or WP_014546671.1 | -
3-hydroxyacyl-[acyl-carrier-protein] dehydratase (n-C4:0) | (3R)-3-Hydroxyacyl-[acyl-carrier protein] -> But-2-enoyl-[acyl-carrier protein] + H2O | cytosol | 4.2.1.58 | WP_014545193.1 or WP_015732419.1 | -
Enoyl-[acyl-carrier-protein] reductase (NADH) (n-C4:0) | But-2-enoyl-[acyl-carrier protein] + H+ + NADH -> Butyryl-ACP (n-C4:0ACP) + NAD+ | cytosol | 2.3.1.- | - | -
3-oxoacyl-[acyl-carrier-protein] synthase (n-C6:0) | Butyryl-ACP (n-C4:0ACP) + H+ + Malonyl-[acyl-carrier protein] -> 3-Oxohexanoyl-[acyl-carrier protein] + Acyl carrier protein + CO2 | cytosol | 2.3.1.86 | WP_014545104.1 or WP_014545168.1 or WP_015732487.1 | -
3-oxoacyl-[acyl-carrier-protein] reductase (n-C6:0) | 3-Oxohexanoyl-[acyl-carrier protein] + H+ + NADPH <-> (R)-3-Hydroxyhexanoyl-[acyl-carrier protein] + NADP+ | cytosol | 2.3.1.86 | WP_012820176.1 or WP_014546671.1 | -
3-hydroxyacyl-[acyl-carrier-protein] dehydratase (n-C6:0) | (R)-3-Hydroxyhexanoyl-[acyl-carrier protein] -> H2O + Trans-Hex-2-enoyl-[acyl-carrier protein] | cytosol | 4.2.1.59 | WP_014545193.1 or WP_015732419.1 | -
Enoyl-[acyl-carrier-protein] reductase (NADH) (n-C6:0) | H+ + NADH + Trans-Hex-2-enoyl-[acyl-carrier protein] -> Hexanoyl-ACP (n-C6:0ACP) + NAD+ | cytosol | 2.3.1.- | - | -
3-oxoacyl-[acyl-carrier-protein] synthase (n-C8:0) | H+ + Hexanoyl-ACP (n-C6:0ACP) + Malonyl-[acyl-carrier protein] -> 3-Oxooctanoyl-[acyl-carrier protein] + Acyl carrier protein + CO2 | cytosol | 2.3.1.86 | WP_014545104.1 or WP_014545168.1 or WP_015732487.1 | -
3-oxoacyl-[acyl-carrier-protein] reductase (n-C8:0) | 3-Oxooctanoyl-[acyl-carrier protein] + H+ + NADPH <-> (R)-3-Hydroxyoctanoyl-[acyl-carrier protein] + NADP+ | cytosol | 2.3.1.86 | WP_012820176.1 or WP_014546671.1 | -
3-hydroxyacyl-[acyl-carrier-protein] dehydratase (n-C8:0) | (R)-3-Hydroxyoctanoyl-[acyl-carrier protein] -> H2O + Trans-Oct-2-enoyl-[acyl-carrier protein] | cytosol | 4.2.1.59 | WP_014545193.1 or WP_015732419.1 | -
Enoyl-[acyl-carrier-protein] reductase (NADH) (n-C8:0) | H+ + NADH + Trans-Oct-2-enoyl-[acyl-carrier protein] -> NAD+ + Octanoyl-ACP (n-C8:0ACP) | cytosol | 2.3.1.- | - | -
3-oxoacyl-[acyl-carrier-protein] synthase (n-C10:0) | H+ + Malonyl-[acyl-carrier protein] + Octanoyl-ACP (n-C8:0ACP) -> 3-Oxodecanoyl-[acyl-carrier protein] + Acyl carrier protein + CO2 | cytosol | 2.3.1.86 | WP_014545104.1 or WP_014545168.1 or WP_015732487.1 | -
3-oxoacyl-[acyl-carrier-protein] reductase (n-C10:0) | 3-Oxodecanoyl-[acyl-carrier protein] + H+ + NADPH <-> (R)-3-Hydroxydecanoyl-[acyl-carrier protein] + NADP+ | cytosol | 2.3.1.86 | WP_012820176.1 or WP_014546671.1 | -
3-hydroxyacyl-[acyl-carrier-protein] dehydratase (n-C10:0) | (R)-3-Hydroxydecanoyl-[acyl-carrier protein] -> H2O + Trans-Dec-2-enoyl-[acyl-carrier protein] | cytosol | 4.2.1.59 | WP_014545193.1 or WP_015732419.1 | -
Trans-2-decenoyl-ACP isomerase | Trans-Dec-2-enoyl-[acyl-carrier protein] <-> Cis-dec-3-enoyl-[acyl-carrier protein] (n-C10:1) | cytosol | - | WP_015732419.1 | -
3-oxoacyl-[acyl-carrier-protein] synthase (n-C12:1) | Cis-dec-3-enoyl-[acyl-carrier protein] (n-C10:1) + H+ + Malonyl-[acyl-carrier protein] -> 3-oxo-cis-dodec-5-enoyl-[acyl-carrier protein] + Acyl carrier protein + CO2 | cytosol | 2.3.1.41 | WP_014545104.1 or WP_015732487.1 | -
3-oxoacyl-[acyl-carrier-protein] reductase (n-C12:1) | 3-oxo-cis-dodec-5-enoyl-[acyl-carrier protein] + H+ + NADPH -> (R)-3-hydroxy-cis-dodec-5-enoyl-[acyl-carrier protein] + NADP+ | cytosol | 1.1.1.100 | WP_012820176.1 or WP_014546671.1 | -
3-hydroxyacyl-[acyl-carrier-protein] dehydratase (n-C12:1) | (R)-3-hydroxy-cis-dodec-5-enoyl-[acyl-carrier protein] -> H2O + Trans-3-cis-5-dodecenoyl-[acyl-carrier protein] | cytosol | 4.2.1.61 | WP_014545193.1 or WP_015732419.1 | -
Enoyl-[acyl-carrier-protein] reductase (NADH) (n-C12:1) | H+ + NADH + Trans-3-cis-5-dodecenoyl-[acyl-carrier protein] -> Cis-dodec-5-enoyl-[acyl-carrier protein] (n-C12:1) + NAD+ | cytosol | 1.3.1.9 | - | -
3-oxoacyl-[acyl-carrier-protein] synthase (n-C14:1) | Cis-dodec-5-enoyl-[acyl-carrier protein] (n-C12:1) + H+ + Malonyl-[acyl-carrier protein] -> 3-oxo-cis-myristol-7-eoyl-[acyl-carrier protein] + Acyl carrier protein + CO2 | cytosol | 2.3.1.41 | WP_014545104.1 or WP_015732487.1 | -
3-oxoacyl-[acyl-carrier-protein] reductase (n-C14:1) | 3-oxo-cis-myristol-7-eoyl-[acyl-carrier protein] + H+ + NADPH -> (R)-3-hydroxy-cis-myristol-7-eoyl-[acyl-carrier protein] + NADP+ | cytosol | 1.1.1.100 | WP_012820176.1 or WP_014546671.1 | -
3-hydroxyacyl-[acyl-carrier-protein] dehydratase (n-C14:1) | (R)-3-hydroxy-cis-myristol-7-eoyl-[acyl-carrier protein] -> H2O + Trans-3-cis-7-myristoleoyl-[acyl-carrier protein] | cytosol | 4.2.1.61 | WP_014545193.1 or WP_015732419.1 | -
Enoyl-[acyl-carrier-protein] reductase (NADH) (n-C14:1) | H+ + NADH + Trans-3-cis-7-myristoleoyl-[acyl-carrier protein] -> NAD+ + Cis-tetradec-7-enoyl-[acyl-carrier protein] (n-C14:1) | cytosol | 1.3.1.9 | - | -
3-oxoacyl-[acyl-carrier-protein] synthase (n-C16:1) | H+ + Malonyl-[acyl-carrier protein] + Cis-tetradec-7-enoyl-[acyl-carrier protein] (n-C14:1) -> 3-oxo-cis-palm-9-eoyl-[acyl-carrier protein] + Acyl carrier protein + CO2 | cytosol | 2.3.1.41 | WP_014545104.1 or WP_015732487.1 | -
3-oxoacyl-[acyl-carrier-protein] reductase (n-C16:1) | 3-oxo-cis-palm-9-eoyl-[acyl-carrier protein] + H+ + NADPH -> (R)-3-hydroxy-cis-palm-9-eoyl-[acyl-carrier protein] + NADP+ | cytosol | 1.1.1.100 | WP_012820176.1 or WP_014546671.1 | -
3-hydroxyacyl-[acyl-carrier-protein] dehydratase (n-C16:1) | (R)-3-hydroxy-cis-palm-9-eoyl-[acyl-carrier protein] -> H2O + Trans-3-cis-9-palmitoleoyl-[acyl-carrier protein] | cytosol | 4.2.1.61 | WP_014545193.1 or WP_015732419.1 | -
Enoyl-[acyl-carrier-protein] reductase (NADPH) (n-C16:1) | H+ + NADPH + Trans-3-cis-9-palmitoleoyl-[acyl-carrier protein] -> Cis-hexadec-9-enoyl-[acyl-carrier protein] (n-C16:1) + NADP+ | cytosol | 1.3.1.10 | - | -
3-oxoacyl-[acyl-carrier-protein] synthase (n-C18:1) | H+ + Cis-hexadec-9-enoyl-[acyl-carrier protein] (n-C16:1) + Malonyl-[acyl-carrier protein] -> 3-oxo-cis-vacc-11-enoyl-[acyl-carrier protein] + Acyl carrier protein + CO2 | cytosol | 2.3.1.179 | WP_014545104.1 or WP_014545168.1 or WP_015732487.1 | -
3-oxoacyl-[acyl-carrier-protein] reductase (n-C18:1) | 3-oxo-cis-vacc-11-enoyl-[acyl-carrier protein] + H+ + NADPH -> (R)-3-hydroxy-cis-vacc-11-enoyl-[acyl-carrier protein] + NADP+ | cytosol | 1.1.1.100 | WP_012820176.1 or WP_014546671.1 | -
3-hydroxyacyl-[acyl-carrier-protein] dehydratase (n-C18:1) | (R)-3-hydroxy-cis-vacc-11-enoyl-[acyl-carrier protein] -> H2O + Trans-3-cis-11-vacceoyl-[acyl-carrier protein] | cytosol | 4.2.1.61 | WP_014545193.1 or WP_015732419.1 | -
Enoyl-[acyl-carrier-protein] reductase (NADH) (n-C18:1) | H+ + NADH + Trans-3-cis-11-vacceoyl-[acyl-carrier protein] -> NAD+ + Cis-octadec-11-enoyl-[acyl-carrier protein] (n-C18:1) | cytosol | 1.3.1.9 | - | -
Acyl-[acyl-carrier-protein] synthetase (n-C14:0) | Acyl carrier protein + ATP + Tetradecanoate (n-C14:0) -> AMP + Myristoyl-ACP (n-C14:0ACP) + Diphosphate | cytosol | 6.2.1.20 | WP_014544913.1 or WP_015732420.1 or (WP_014545111.1 and WP_015732420.1) | -
3-oxoacyl-[acyl-carrier-protein] synthase (n-C16:0) | H+ + Malonyl-[acyl-carrier protein] + Myristoyl-ACP (n-C14:0ACP) -> 3-Oxohexadecanoyl-[acyl-carrier protein] + Acyl carrier protein + CO2 | cytosol | 2.3.1.86 | WP_014545104.1 or WP_014545168.1 or WP_015732487.1 | -
3-oxoacyl-[acyl-carrier-protein] reductase (n-C16:0) | 3-Oxohexadecanoyl-[acyl-carrier protein] + H+ + NADPH <-> R-3-hydroxypalmitoyl-[acyl-carrier protein] + NADP+ | cytosol | 2.3.1.86 | WP_012820176.1 or WP_014546671.1 | -
3-hydroxyacyl-[acyl-carrier-protein] dehydratase (n-C16:0) | R-3-hydroxypalmitoyl-[acyl-carrier protein] -> H2O + Trans-Hexadec-2-enoyl-[acyl-carrier protein] | cytosol | 4.2.1.59 | WP_014545193.1 or WP_015732419.1 | -
Enoyl-[acyl-carrier-protein] reductase (NADPH) (n-C16:0) | H+ + NADPH + Trans-Hexadec-2-enoyl-[acyl-carrier protein] -> NADP+ + Palmitoyl-ACP (n-C16:0ACP) | cytosol | 1.3.1.10 | - | -
3-oxoacyl-[acyl-carrier-protein] synthase (n-C18:0) | H+ + Malonyl-[acyl-carrier protein] + Palmitoyl-ACP (n-C16:0ACP) -> 3-Oxooctadecanoyl-[acyl-carrier protein] + Acyl carrier protein + CO2 | cytosol | 2.3.1.41 | WP_014545104.1 or WP_014545168.1 or WP_015732487.1 | -
3-oxoacyl-[acyl-carrier-protein] reductase (n-C18:0) | 3-Oxooctadecanoyl-[acyl-carrier protein] + H+ + NADPH <-> (R)-3-Hydroxyoctadecanoyl-[acyl-carrier protein] + NADP+ | cytosol | 1.1.1.100 | WP_012820176.1 or WP_014546671.1 | -
3-hydroxyacyl-[acyl-carrier-protein] dehydratase (n-C18:0) | (R)-3-Hydroxyoctadecanoyl-[acyl-carrier protein] -> H2O + Trans-octadec-2-enoyl-[acyl-carrier protein] | cytosol | 4.2.1.61 | WP_014545193.1 or WP_015732419.1 | -
Enoyl-[acyl-carrier-protein] reductase (NADPH) (n-C18:0) | H+ + NADPH + Trans-octadec-2-enoyl-[acyl-carrier protein] -> NADP+ + Octadecanoyl-ACP (n-C18:0ACP) | cytosol | 1.3.1.10 | - | -
Acyl-[acyl-carrier-protein] synthetase  (n-C14:1) | Acyl carrier protein + ATP + Tetradecenoate (n-C14:1) -> AMP + Diphosphate + Cis-tetradec-7-enoyl-[acyl-carrier protein] (n-C14:1) | cytosol | 6.2.1.20 | WP_014544913.1 or WP_015732420.1 or (WP_014545111.1 and WP_015732420.1) | -
Acyl-[acyl-carrier-protein] synthetase  (n-C16:0) | Acyl carrier protein + ATP + Hexadecanoate (n-C16:0) -> AMP + Palmitoyl-ACP (n-C16:0ACP) + Diphosphate | cytosol | 6.2.1.20 | WP_014544913.1 or WP_015732420.1 or (WP_014545111.1 and WP_015732420.1) | -
Acyl-[acyl-carrier-protein] synthetase  (n-C16:1) | Acyl carrier protein + ATP + Hexadecenoate (n-C16:1) -> AMP + Cis-hexadec-9-enoyl-[acyl-carrier protein] (n-C16:1) + Diphosphate | cytosol | - | WP_014544913.1 or WP_015732420.1 or (WP_014545111.1 and WP_015732420.1) | -
Acyl-[acyl-carrier-protein] synthetase  (n-C18:1) | Acyl carrier protein + ATP + Octadecenoate (n-C18:1) -> AMP + Cis-octadec-11-enoyl-[acyl-carrier protein] (n-C18:1) + Diphosphate | cytosol | - | WP_014544913.1 or WP_015732420.1 or (WP_014545111.1 and WP_015732420.1) | -
Acyl-[acyl-carrier-protein] synthetase  (n-C18:0) | Acyl carrier protein + ATP + Octadecanoate (n-C18:0) -> AMP + Octadecanoyl-ACP (n-C18:0ACP) + Diphosphate | cytosol | 6.2.1.20 | WP_014544913.1 or (WP_014545111.1 and WP_015732420.1) | -
Acyl-[acyl-carrier-protein] synthetase  (n-C12:0) | Acyl carrier protein + ATP + Dodecanoate (n-C12:0) -> AMP + Dodecanoyl-ACP (n-C12:0ACP) + Diphosphate | cytosol | 6.2.1. | WP_014544913.1 or (WP_014545111.1 and WP_015732420.1) | -
3-oxoacyl-[acyl-carrier-protein] synthase (n-C14:0) | Dodecanoyl-ACP (n-C12:0ACP) + H+ + Malonyl-[acyl-carrier protein] -> 3-Oxotetradecanoyl-[acyl-carrier protein] + Acyl carrier protein + CO2 | cytosol | 2.3.1.86 | WP_014545104.1 or WP_014545168.1 or WP_015732487.1 | -
3-oxoacyl-[acyl-carrier-protein] reductase (n-C14:0) | 3-Oxotetradecanoyl-[acyl-carrier protein] + H+ + NADPH <-> (R)-3-Hydroxytetradecanoyl-[acyl-carrier protein] + NADP+ | cytosol | 2.3.1.86 | WP_012820176.1 or WP_014546671.1 | -
3-hydroxyacyl-[acyl-carrier-protein] dehydratase (n-C14:0) | (R)-3-Hydroxytetradecanoyl-[acyl-carrier protein] -> H2O + Trans-Tetradec-2-enoyl-[acyl-carrier protein] | cytosol | 4.2.1.59 | WP_014545193.1 or WP_015732419.1 | -
Enoyl-[acyl-carrier-protein] reductase (NADH) (n-C14:0) | H+ + NADH + Trans-Tetradec-2-enoyl-[acyl-carrier protein] -> Myristoyl-ACP (n-C14:0ACP) + NAD+ | cytosol | 2.3.1.- | - | -
Acyl-[acyl-carrier-protein] synthetase  (n-C10:0) | Acyl carrier protein + ATP + Decanoate (n-C10:0) -> AMP + Decanoyl-ACP (n-C10:0ACP) + Diphosphate | cytosol | 6.2.1.20 | WP_014544913.1 or (WP_014545111.1 and WP_015732420.1) | -
3-oxoacyl-[acyl-carrier-protein] synthase (n-C12:0) | Decanoyl-ACP (n-C10:0ACP) + H+ + Malonyl-[acyl-carrier protein] -> 3-Oxododecanoyl-[acyl-carrier protein] + Acyl carrier protein + CO2 | cytosol | 2.3.1.86 | WP_014545104.1 or WP_014545168.1 or WP_015732487.1 | -
3-oxoacyl-[acyl-carrier-protein] reductase (n-C12:0) | 3-Oxododecanoyl-[acyl-carrier protein] + H+ + NADPH <-> (R)-3-Hydroxydodecanoyl-[acyl-carrier protein] + NADP+ | cytosol | 2.3.1.86 | WP_012820176.1 or WP_014546671.1 | -
3-hydroxyacyl-[acyl-carrier-protein] dehydratase (n-C12:0) | (R)-3-Hydroxydodecanoyl-[acyl-carrier protein] -> H2O + Trans-Dodec-2-enoyl-[acyl-carrier protein] | cytosol | 4.2.1.59 | WP_014545193.1 or WP_015732419.1 | -
Enoyl-[acyl-carrier-protein] reductase (NADPH) (n-C12:0) | H+ + NADPH + Trans-Dodec-2-enoyl-[acyl-carrier protein] -> Dodecanoyl-ACP (n-C12:0ACP) + NADP+ | cytosol | 2.3.1.86 | - | -
Acyl-[acyl-carrier-protein] synthetase  (n-C8:0) | Acyl carrier protein + ATP + Octanoate (n-C8:0) -> AMP + Octanoyl-ACP (n-C8:0ACP) + Diphosphate | cytosol | 6.2.1. | WP_014544913.1 or (WP_014545111.1 and WP_015732420.1) | -
Fatty-acyl-ACP hydrolase | H2O + Octanoyl-ACP (n-C8:0ACP) -> Acyl carrier protein + H+ + Octanoate (n-C8:0) | cytosol | 3.1.2.21 | - | -
D-alanine-D-alanine ligase (reversible) | 2 D-Alanine + ATP <-> ADP + D-Alanyl-D-alanine + H+ + Phosphate | cytosol | 6.3.2.4 | WP_012819898.1 | -
UDP-N-acetylmuramoyl-L-alanyl-D-glutamyl-meso-2,6-diaminopimeloyl-D-alanyl-D-alanine synthetase | D-Alanyl-D-alanine + ATP + UDP-N-acetylmuramoyl-L-alanyl-D-gamma-glutamyl-meso-2,6-diaminopimelate -> ADP + H+ + Phosphate + UDP-N-acetylmuramoyl-L-alanyl-D-glutamyl-meso-2,6-diaminopimeloyl-D-alanyl-D-alanine | cytosol | 6.3.2.10 | WP_012820410.1 | -
Phospho-N-acetylmuramoyl-pentapeptide-transferase (meso-2,6-diaminopimelate) | Undecaprenyl phosphate + UDP-N-acetylmuramoyl-L-alanyl-D-glutamyl-meso-2,6-diaminopimeloyl-D-alanyl-D-alanine -> Undecaprenyl-diphospho-N-acetylmuramoyl-L-alanyl-D-glutamyl-meso-2,6-diaminopimeloyl-D-alanyl-D-alanine + UMP | cytosol | 2.7.8.13 | WP_012820076.1 | -
UDP-N-acetylglucosamine-N-acetylmuramyl-(pentapeptide)pyrophosphoryl-undecaprenol N-acetylglucosamine transferase | UDP-N-acetyl-D-glucosamine + Undecaprenyl-diphospho-N-acetylmuramoyl-L-alanyl-D-glutamyl-meso-2,6-diaminopimeloyl-D-alanyl-D-alanine -> H+ + Undecaprenyl-diphospho-N-acetylmuramoyl-(N-acetylglucosamine)-L-ala-D-glu-meso-2,6-diaminopimeloyl-D-ala-D-ala + UDP | cytosol | 2.4.1.227 | WP_012820408.1 | -
Fatty-acid-CoA thioesterase (decanoate) | Decanoyl-CoA (n-C10:0CoA) + H2O -> CoA + Decanoate (n-C10:0) + H+ | cytosol | 3.1.2.2 | - | -
Fatty-acid-CoA thioesterase (hexadecanoate) | H2O + Palmitoyl-CoA (n-C16:0CoA) -> CoA + H+ + Hexadecanoate (n-C16:0) | cytosol | 3.1.2.22 | WP_012820364.1 | -
Fatty-acid-CoA ligase (tetradecanoate transport via vectoral Co-A coupling) | ATP [cytosol] + CoA [cytosol] + H+ [periplasm] + Tetradecanoate (n-C14:0) [periplasm] -> AMP [cytosol] + H+ [cytosol] + Diphosphate [cytosol] + Tetradecanoyl-CoA (n-C14:0CoA) [cytosol] | several | - | - | -
Fatty-acid-CoA thioesterase (tetradecanoate) | H2O + Tetradecanoyl-CoA (n-C14:0CoA) -> CoA + H+ + Tetradecanoate (n-C14:0) | cytosol | 3.1.2.2 | WP_012820364.1 | -
Fatty-acid-CoA ligase (tetradecenoate transport via vectoral Co-A coupling) | ATP [cytosol] + CoA [cytosol] + H+ [periplasm] + Tetradecenoate (n-C14:1) [periplasm] -> AMP [cytosol] + H+ [cytosol] + Diphosphate [cytosol] + Tetradecenoyl-CoA (n-C14:1CoA) [cytosol] | several | - | - | -
Fatty-acid-CoA thioesterase (tetradecenoate) | H2O + Tetradecenoyl-CoA (n-C14:1CoA) -> CoA + H+ + Tetradecenoate (n-C14:1) | cytosol | - | - | -
Fatty-acid-CoA ligase (hexadecenoate transport via vectoral Co-A coupling) | ATP [cytosol] + CoA [cytosol] + H+ [periplasm] + Hexadecenoate (n-C16:1) [periplasm] -> AMP [cytosol] + H+ [cytosol] + Hexadecenoyl-CoA (n-C16:1CoA) [cytosol] + Diphosphate [cytosol] | several | - | - | -
Fatty-acid-CoA thioesterase (hexadecenoate) | H2O + Hexadecenoyl-CoA (n-C16:1CoA) -> CoA + H+ + Hexadecenoate (n-C16:1) | cytosol | - | WP_012820364.1 | -
Glucosamine-1-phosphate N-acetyltransferase | Acetyl-CoA + D-Glucosamine 1-phosphate -> N-Acetyl-D-glucosamine 1-phosphate + CoA + H+ | cytosol | 2.3.1.157 | WP_015732502.1 | -
UDP-N-acetylglucosamine diphosphorylase | N-Acetyl-D-glucosamine 1-phosphate + H+ + UTP -> Diphosphate + UDP-N-acetyl-D-glucosamine | cytosol | 2.7.7.23 | WP_012820077.1 or WP_015732502.1 | -
UDP-N-acetylglucosamine 1-carboxyvinyltransferase | Phosphoenolpyruvate + UDP-N-acetyl-D-glucosamine -> Phosphate + UDP-N-acetyl-3-O-(1-carboxyvinyl)-D-glucosamine | cytosol | 2.5.1.7 | WP_012820036.1 | -
UDP-N-acetylenolpyruvoylglucosamine reductase | H+ + NADPH + UDP-N-acetyl-3-O-(1-carboxyvinyl)-D-glucosamine -> NADP+ + UDP-N-acetylmuramate | cytosol | 1.3.1.98 | WP_012820135.1 | -
UDP-N-acetylmuramoyl-L-alanine synthetase | L-Alanine + ATP + UDP-N-acetylmuramate -> ADP + H+ + Phosphate + UDP-N-acetylmuramoyl-L-alanine | cytosol | 6.3.2.8 | WP_012820407.1 | -
UDP-N-acetylmuramoyl-L-alanyl-D-glutamate synthetase | ATP + D-Glutamate + UDP-N-acetylmuramoyl-L-alanine -> ADP + H+ + Phosphate + UDP-N-acetylmuramoyl-L-alanyl-D-glutamate | cytosol | 6.3.2.9 | WP_014546994.1 | -
UDP-N-acetylmuramoyl-L-alanyl-D-glutamyl-meso-2,6-diaminopimelate synthetase | Meso-2,6-Diaminoheptanedioate + ATP + UDP-N-acetylmuramoyl-L-alanyl-D-glutamate -> ADP + H+ + Phosphate + UDP-N-acetylmuramoyl-L-alanyl-D-gamma-glutamyl-meso-2,6-diaminopimelate | cytosol | 6.3.2.13 | WP_012820411.1 | -
Alpha-D-glucose cytidylyltransferase | CTP + D-Glucose 1-phosphate + H+ <-> Diphosphate + CDP-glucose | cytosol | 2.7.7.33 | - | -
CDP glucose 4 6 dehydratase | CDP-glucose -> H2O + CDP-4-dehydro-6-deoxy-D-glucose | cytosol | 4.2.1.45 | - | -
CDP 4 dehydro 6 deoxyglucose reductase | H+ + NADH + CDP-4-dehydro-6-deoxy-D-glucose -> H2O + NAD+ + CDP-4-dehydro-3-6-dideoxy-D-glucose | cytosol | - | - | -
CDP abequose synthase | H+ + NADH + CDP-4-dehydro-3-6-dideoxy-D-glucose -> NAD+ + CDP-abequose | cytosol | - | - | -
Glucose-1-phosphate thymidylyltransferase | DTTP + D-Glucose 1-phosphate + H+ -> DTDPglucose + Diphosphate | cytosol | 2.7.7.24 | WP_014545539.1 | -
DTDPglucose 4,6-dehydratase | DTDPglucose -> DTDP-4-dehydro-6-deoxy-D-glucose + H2O | cytosol | 4.2.1.46 | WP_012819897.1 or WP_014545024.1 or WP_014545538.1 or WP_014545717.1 | -
DTDP-4-dehydrorhamnose 3,5-epimerase | DTDP-4-dehydro-6-deoxy-D-glucose -> DTDP-4-dehydro-6-deoxy-L-mannose | cytosol | 5.1.3.13 | WP_014545537.1 | -
DTDP-4-dehydrorhamnose reductase | DTDP-4-dehydro-6-deoxy-L-mannose + H+ + NADPH -> DTDP-L-rhamnose + NADP+ | cytosol | 1.1.1.133 | WP_014546953.1 | -
UTP-glucose-1-phosphate uridylyltransferase (irreversible) | D-Glucose 1-phosphate + H+ + UTP -> Diphosphate + UDPglucose | cytosol | 2.7.7.9 | WP_012819904.1 | -
UDPglucose 6-dehydrogenase | H2O + 2 NAD+ + UDPglucose -> 3 H+ + 2 NADH + UDP-D-glucuronate | cytosol | 1.1.1.22 | WP_014545700.1 or WP_014545735.1 | -
Glutamine-fructose-6-phosphate transaminase | D-Fructose 6-phosphate + L-Glutamine -> D-Glucosamine 6-phosphate + L-Glutamate | cytosol | 2.6.1.16 | WP_014545623.1 | -
Phosphoglucosamine mutase | D-Glucosamine 1-phosphate <-> D-Glucosamine 6-phosphate | cytosol | 5.4.2.10 | WP_014546076.1 | -
Glutamate racemase | D-Glutamate <-> L-Glutamate | cytosol | 5.1.1.3 | WP_014545465.1 | -
Myo-inositol 1-phosphatase | H2O + 1D-myo-Inositol 1-phosphate -> Myo-Inositol + Phosphate | cytosol | 3.1.3.25 | - | -
O-antigen Acetyl-Transferase | Acetyl-CoA + Undecaprenyl diphosphate galactose-rhamnose-mannose-abequose -> CoA + Undecaprenyl diphosphate galactose-rhamnose-mannose-abequose-acetyl | cytosol | - | - | -
Undecaprenyl-diphosphatase | H2O + Undecaprenyl diphosphate -> H+ + Phosphate + Undecaprenyl phosphate | cytosol | - | WP_012820102.1 | -
Undecaprenyl-diphosphatase (periplasm) | H2O + Undecaprenyl diphosphate -> H+ + Phosphate + Undecaprenyl phosphate | extracellular space | - | WP_012820102.1 | -
GDP-mannose phyrophosphatase | GDP-D-mannose + H2O -> GMP + 2 H+ + D-Mannose 1-phosphate | cytosol | 3.6.1.21 | - | -
Mannose-1-phosphate guanylyltransferase (GDP) | GDP + H+ + D-Mannose 1-phosphate -> GDP-D-mannose + Phosphate | cytosol | 2.7.7.22 | WP_014545534.1 or WP_015732502.1 | -